Biotin metabolism - Viridibacillus arvi
KEGG pathway vij00780
Organism: Viridibacillus arvi (Prokaryotes > Bacteria > Bacilli > Viridibacillus)
Derived from the reference map by orthology, which does not show that the pathway is active here.
Class: Metabolism > Metabolism of cofactors and vitamins

Biotin (vitamin H or vitamin B7) is the essential cofactor of biotin-dependent carboxylases, such as pyruvate carboxylase and acetyl-CoA carboxylase. Mammals cannot synthesize biotin, while in bacteria, fungi, and plants it is synthesized from pimelate thioester through different pathways. In E. coli and many organisms, pimelate thioester is derived from malonyl-ACP. The pathway starts with the methylation to malonyl-ACP methyl ester, followed by the fatty acid chain elongation cycle to form pimeloyl-ACP methyl ester, which is then demethylated to form pimeloyl-ACP. Pimeloyl-ACP is converted to biotin through the final four steps in the biotin bicyclic ring assembly, which are conserved among biotin-producing organisms. In B. subtilis, biotin is derived from pimeloyl-ACP formed by oxidative cleavage of long-chain acyl-ACPs. Some bacteria synthesize biotin from pimeloyl-CoA derived from pimelate. Biotin is covalently attached to biotin-dependent carboxylase by biotin protein ligase, also known as holocarboxylase synthase in mammals, to form an active holocarboxylase. After degradation of the biotinylated carboxylase into biocytin, it is further degraded by biotinidase to release free biotin, which is recycled in holocarboxylase synthesis. Biotin is catabolized by beta-oxidation of the valeric acid side chain or oxidation of sulfur in the heterocyclic ring.

## Pimeloyl-ACP biosynthesis, BioC-BioH pathway, malonyl-ACP => pimeloyl-ACP (module M00572, partly present)
Step 1: Malonyl-[acyl-carrier protein] => Malonyl-[acp] methyl ester. Reaction R09543. No gene is listed for this step.
Step 2: Malonyl-[acp] methyl ester => 3-Ketoglutaryl-[acp] methyl ester. Malonyl-[acp] methyl ester + Malonyl-[acyl-carrier protein] <=> 3-Ketoglutaryl-[acp] methyl ester + CO2 + Acyl-carrier protein (R10115, EC 2.3.1.179). Catalysed by 3-oxoacyl-[acyl-carrier-protein] synthase II: fabF (JNUCC6_18570).
Step 3: 3-Ketoglutaryl-[acp] methyl ester => 3-Hydroxyglutaryl-[acp] methyl ester. 3-Ketoglutaryl-[acp] methyl ester + NADPH + H+ <=> 3-Hydroxyglutaryl-[acp] methyl ester + NADP+ (R10116, EC 1.1.1.100). Catalysed by 3-oxoacyl-[acyl-carrier protein] reductase: JNUCC6_00815, fabG (JNUCC6_02700), JNUCC6_05730, JNUCC6_14835, JNUCC6_19195, fabG (JNUCC6_19795), JNUCC6_20280, JNUCC6_00070.
Step 4: 3-Hydroxyglutaryl-[acp] methyl ester => Enoylglutaryl-[acp] methyl ester. 3-Hydroxyglutaryl-[acp] methyl ester <=> Enoylglutaryl-[acp] methyl ester + H2O (R10117, EC 4.2.1.59). Catalysed by 3-hydroxyacyl-[acyl-carrier-protein] dehydratase: fabZ (JNUCC6_06890), fabZ (JNUCC6_17695).
Step 5: Enoylglutaryl-[acp] methyl ester => Glutaryl-[acp] methyl ester. Enoylglutaryl-[acp] methyl ester + NADPH + H+ <=> Glutaryl-[acp] methyl ester + NADP+ (R10118, EC 1.3.1.10). Catalysed by enoyl-[acyl-carrier protein] reductase I: fabI (JNUCC6_21090).
Step 6: Glutaryl-[acp] methyl ester => 3-Ketopimeloyl-[acp] methyl ester. Glutaryl-[acp] methyl ester + Malonyl-[acyl-carrier protein] <=> 3-Ketopimeloyl-[acp] methyl ester + CO2 + Acyl-carrier protein (R10119, EC 2.3.1.179). Catalysed by 3-oxoacyl-[acyl-carrier-protein] synthase II: fabF.
Step 7: 3-Ketopimeloyl-[acp] methyl ester => 3-Hydroxypimeloyl-[acp] methyl ester. 3-Ketopimeloyl-[acp] methyl ester + NADPH + H+ <=> 3-Hydroxypimeloyl-[acp] methyl ester + NADP+ (R10120, EC 1.1.1.100). Catalysed by 3-oxoacyl-[acyl-carrier protein] reductase: JNUCC6_00815, fabG, JNUCC6_05730, JNUCC6_14835, JNUCC6_19195, JNUCC6_20280, JNUCC6_00070.
Step 8: 3-Hydroxypimeloyl-[acp] methyl ester => Enoylpimeloyl-[acp] methyl ester. 3-Hydroxypimeloyl-[acp] methyl ester <=> Enoylpimeloyl-[acp] methyl ester + H2O (R10121, EC 4.2.1.59). Catalysed by 3-hydroxyacyl-[acyl-carrier-protein] dehydratase: fabZ.
Step 9: Enoylpimeloyl-[acp] methyl ester => Pimeloyl-[acyl-carrier protein] methyl ester. Enoylpimeloyl-[acp] methyl ester + NADPH + H+ <=> Pimeloyl-[acyl-carrier protein] methyl ester + NADP+ (R10122, EC 1.3.1.10). Catalysed by enoyl-[acyl-carrier protein] reductase I: fabI.
Step 10: Pimeloyl-[acyl-carrier protein] methyl ester => Pimeloyl-[acyl-carrier protein]. Reaction R09725. No gene is listed for this step.

## Further reactions
  Dethiobiotin => Biotin. Dethiobiotin + Sulfur donor + 2 S-Adenosyl-L-methionine + 2 e- + 2 H+ <=> Biotin + 2 L-Methionine + 2 5'-Deoxyadenosine (R01078, EC 2.8.1.6). Catalysed by biotin synthase: bioB (JNUCC6_16170).
  Biotin => Biotinyl-5'-AMP. ATP + Biotin <=> Diphosphate + Biotinyl-5'-AMP (R01074, EC 6.3.4.15). Catalysed by BirA family transcriptional regulator, biotin operon repressor / biotin---[acetyl-CoA-carboxylase] ligase: JNUCC6_21395.
  Biotinyl-5'-AMP => Holo-[carboxylase]. Biotinyl-5'-AMP + Apo-[carboxylase] <=> AMP + Holo-[carboxylase] (R05145, EC 6.3.4.15). Catalysed by BirA family transcriptional regulator, biotin operon repressor / biotin---[acetyl-CoA-carboxylase] ligase: JNUCC6_21395.
